Phosphatidylinositol phosphate biosynthesis in Mycolicibacterium aurum

Class: Phospholipid metabolism. Proteins placed by automatic annotation (unreviewed entries).

Member. Genes: pgsA_2 (NCTC10437_02391, A0A448IPD4)
  a CDP-1,2-diacyl-sn-glycerol + 1D-myo-inositol 3-phosphate = a 1,2-diacyl-sn-glycero-3-phospho-(1D-myo-inositol-3-phosphate) + CMP + H(+) [RHEA:60504]
  1,2-di-(9Z-octadecenoyl)-sn-glycero-3-cytidine-5'-diphosphate + 1D-myo-inositol 3-phosphate = 1,2-di-(9Z-octadecenoyl)-sn-glycero-3-phospho-(1D-myo-inositol-3-phosphate) + CMP + H(+) [RHEA:61216]
